One subsystem of Lactobacillus kisonensis DSM 19906 = JCM 15041 (Tjmoutinho/Lactobacillus), a genome-scale metabolic model of Lentilactobacillus kisonensis DSM 19906 = JCM 15041: 13 reactions and 5 genes.
The model file names no subsystems; reactions are grouped by the subsystem or pathway that their identifiers have in BiGG, VMH, KEGG or MetaCyc, so a group may be only a fragment of its pathway.

reaction | equation | compartment | EC | gene rule | PMID
(S)-3-Hydroxyhexadecanoyl-CoA:NAD+ oxidoreductase | NAD + (S)-3-Hydroxyhexadecanoyl-CoA ⇌ NADH + H+ + 3-Oxopalmitoyl-CoA | cytosol | 1.1.1.211, 1.1.1.35 | (1423766_._3_._peg_._1489 or 1423766_._3_._peg_._1490 or 1423766_._3_._peg_._3108) or (1423766_._3_._peg_._1489 or 1423766_._3_._peg_._1490 or 1423766_._3_._peg_._3108) | -
myristoyl-CoA:acetylCoA C-myristoyltransferase | Acetyl-CoA + Myristoyl-CoA ⇌ CoA + 3-Oxopalmitoyl-CoA | cytosol | 2.3.1.155, 2.3.1.16 | 1423766_._3_._peg_._4161 or 1423766_._3_._peg_._4162 | -
Hexanoyl-CoA:acetyl-CoA C-acyltransferase | Acetyl-CoA + Hexanoyl-CoA ⇌ CoA + 3-Oxooctanoyl-CoA | cytosol | 2.3.1.16 | 1423766_._3_._peg_._4161 or 1423766_._3_._peg_._4162 | -
(S)-Hydroxyoctanoyl-CoA:NAD+ oxidoreductase | NAD + (S)-Hydroxyoctanoyl-CoA ⇌ NADH + H+ + 3-Oxooctanoyl-CoA | cytosol | 1.1.1.211, 1.1.1.35 | (1423766_._3_._peg_._1489 or 1423766_._3_._peg_._1490 or 1423766_._3_._peg_._3108) or (1423766_._3_._peg_._1489 or 1423766_._3_._peg_._1490 or 1423766_._3_._peg_._3108) | -
(S)-3-Hydroxytetradecanoyl-CoA:NAD+ oxidoreductase | NAD + (S)-3-Hydroxytetradecanoyl-CoA ⇌ NADH + H+ + 3-Oxotetradecanoyl-CoA | cytosol | 1.1.1.211, 1.1.1.35 | (1423766_._3_._peg_._1489 or 1423766_._3_._peg_._1490 or 1423766_._3_._peg_._3108) or (1423766_._3_._peg_._1489 or 1423766_._3_._peg_._1490 or 1423766_._3_._peg_._3108) | -
Lauroyl-CoA:acetyl-CoA C-acyltransferase | Acetyl-CoA + Lauroyl-CoA ⇌ CoA + 3-Oxotetradecanoyl-CoA | cytosol | 2.3.1.16 | 1423766_._3_._peg_._4161 or 1423766_._3_._peg_._4162 | -
(S)-Hydroxydecanoyl-CoA:NAD+ oxidoreductase | NAD + (S)-Hydroxydecanoyl-CoA ⇌ NADH + H+ + 3-Oxodecanoyl-CoA | cytosol | 1.1.1.211, 1.1.1.35 | (1423766_._3_._peg_._1489 or 1423766_._3_._peg_._1490 or 1423766_._3_._peg_._3108) or (1423766_._3_._peg_._1489 or 1423766_._3_._peg_._1490 or 1423766_._3_._peg_._3108) | -
Octanoyl-CoA:acetyl-CoA C-acyltransferase | Acetyl-CoA + Octanoyl-CoA ⇌ CoA + 3-Oxodecanoyl-CoA | cytosol | 2.3.1.16 | 1423766_._3_._peg_._4161 or 1423766_._3_._peg_._4162 | -
Decanoyl-CoA:acetyl-CoA C-acyltransferase | Acetyl-CoA + Decanoyl-CoA ⇌ CoA + 3-Oxododecanoyl-CoA | cytosol | 2.3.1.16 | 1423766_._3_._peg_._4161 or 1423766_._3_._peg_._4162 | -
(S)-3-Hydroxydodecanoyl-CoA:NAD+ oxidoreductase | NAD + (S)-3-Hydroxydodecanoyl-CoA ⇌ NADH + H+ + 3-Oxododecanoyl-CoA | cytosol | 1.1.1.211, 1.1.1.35 | (1423766_._3_._peg_._1489 or 1423766_._3_._peg_._1490 or 1423766_._3_._peg_._3108) or (1423766_._3_._peg_._1489 or 1423766_._3_._peg_._1490 or 1423766_._3_._peg_._3108) | -
(3S)-3-Hydroxyacyl-CoA:NAD+ oxidoreductase | NAD + (S)-3-Hydroxyacyl-CoA ⇌ NADH + H+ + 3-Oxoacyl-CoA | cytosol | 1.1.1.-, 1.1.1.211, 1.1.1.35 | 1423766_._3_._peg_._1489 or 1423766_._3_._peg_._1490 or 1423766_._3_._peg_._3108 | -
(S)-Hydroxyhexanoyl-CoA:NAD+ oxidoreductase | NAD + (S)-Hydroxyhexanoyl-CoA ⇌ NADH + H+ + 3-Oxohexanoyl-CoA | cytosol | 1.1.1.211, 1.1.1.35 | (1423766_._3_._peg_._1489 or 1423766_._3_._peg_._1490 or 1423766_._3_._peg_._3108) or (1423766_._3_._peg_._1489 or 1423766_._3_._peg_._1490 or 1423766_._3_._peg_._3108) | -
butanoyl-CoA:acetyl-CoA C-butanoyltransferase | Acetyl-CoA + Butyryl-CoA ⇌ CoA + 3-Oxohexanoyl-CoA | cytosol | 2.3.1.16, 2.3.1.9 | (1423766_._3_._peg_._4161 or 1423766_._3_._peg_._4162) or (1423766_._3_._peg_._4161 or 1423766_._3_._peg_._4162) | -

Subsystem: Fatty acid elongation